L-cysteine biosynthesis in Drosophila pseudoobscura pseudoobscura

Class: Amino-acid biosynthesis. Proteins placed by automatic annotation (unreviewed entries).

Sub-pathway: L-cysteine from L-homocysteine and L-serine
Step 1 of 2: cystathionine beta-synthase (EC 4.2.1.22). Genes: Cbs (A0A6I8UEZ6)
  L-homocysteine + L-serine = L,L-cystathionine + H2O [RHEA:10112]

Not placed at a step:
Other members. Genes: Cth (A0A6I8VWL1)
